Organism: Aquilegia oxysepala
Source: MapMan bin assignment (PLAZA 5.0)

Regulator (1):
Aqoxy2G03163

Co-regulator (2):
Aqoxy2G03154, Aqoxy6G02821

BHLH-Ib-class regulator (3):
Aqoxy2G00372 Aqoxy2G00373 Aqoxy4G00497

MapMan bin: Nutrient uptake > metal homeostasis > copper > regulation
Identifier: 25.4.3.1
Parent bin: Nutrient uptake > metal homeostasis > copper
Child terms with annotated genes: Nutrient uptake > metal homeostasis > copper > regulation > copper homeostasis regulator (SPL7) (1); Nutrient uptake > metal homeostasis > copper > regulation > copper homeostasis co-regulator (KIN17) (2); Nutrient uptake > metal homeostasis > copper > regulation > bHLH-Ib-class iron/copper homeostasis regulator (3)
